Pathway: Starch and sucrose metabolism - Lacticaseibacillus casei 12A
KEGG pathway lcx00500
Organism: Lacticaseibacillus casei 12A (Prokaryotes > Bacteria > Bacilli > Lacticaseibacillus)
Genes are placed on KEGG's reference pathway by orthology. The organism may not use every step.
Class: Metabolism > Carbohydrate metabolism

Glycogen biosynthesis, glucose-1P => glycogen/starch (module M00854, complete in this genome)
1) D-Glucose 1-phosphate => UDP-glucose. UTP + D-Glucose 1-phosphate <=> Diphosphate + UDP-glucose (R00289, EC 2.7.7.9). Catalysed by UTP--glucose-1-phosphate uridylyltransferase: LCA12A_2381.
2) UDP-glucose => Amylose. Reaction R00292. No gene is listed for this step.
3) From the substrate of step 1: D-Glucose 1-phosphate => ADP-glucose. ATP + D-Glucose 1-phosphate <=> Diphosphate + ADP-glucose (R00948, EC 2.7.7.27). Catalysed by glucose-1-phosphate adenylyltransferase: LCA12A_1671, LCA12A_1672.
4) ADP-glucose => Amylose. ADP-glucose + Amylose <=> ADP + Amylose (R02421, EC 2.4.1.21). Catalysed by starch synthase: LCA12A_1670.
5) Amylose <=> Starch (R02110, EC 2.4.1.18). Catalysed by 1,4-alpha-glucan branching enzyme: LCA12A_1673.

Glycogen degradation, glycogen => glucose-6P (module M00855, partly present)
1) Starch => D-Glucose 1-phosphate. Starch + Orthophosphate <=> Amylose + D-Glucose 1-phosphate (R02111, EC 2.4.1.1). Catalysed by glycogen phosphorylase: LCA12A_1669.
2) D-Glucose 1-phosphate <=> D-Glucose 6-phosphate (R08639, EC 5.4.2.2). Catalysed by phosphoglucomutase: LCA12A_2237.

Further reactions
* D-Glucose => D-Glucose 6-phosphate. ATP + D-Glucose <=> ADP + D-Glucose 6-phosphate (R00299, EC 2.7.1.2). Catalysed by glucokinase: LCA12A_1224.
* beta-D-Glucose 1-phosphate <=> D-Glucose 6-phosphate (R11310, EC 5.4.2.6). Catalysed by beta-phosphoglucomutase: LCA12A_2269.
* D-Glucose 6-phosphate <=> D-Fructose 6-phosphate (R00771, EC 5.3.1.9). Catalysed by glucose-6-phosphate isomerase: LCA12A_0958.
* alpha,alpha'-Trehalose 6-phosphate => D-Glucose + D-Glucose 6-phosphate. H2O + alpha,alpha'-Trehalose 6-phosphate <=> D-Glucose + D-Glucose 6-phosphate (R00837, EC 3.2.1.122, 3.2.1.93). Catalysed by trehalose-6-phosphate hydrolase: LCA12A_2627; maltose-6'-phosphate glucosidase: LCA12A_0374.
* alpha,alpha-Trehalose => alpha,alpha'-Trehalose 6-phosphate. alpha,alpha-Trehalose + Protein N(pi)-phospho-L-histidine <=> alpha,alpha'-Trehalose 6-phosphate + Protein histidine (R02780, EC 2.7.1.201). Catalysed by sugar PTS system EIIA component: LCA12A_0382.
* Cellobiose => D-Glucose. Cellobiose + H2O <=> 2 D-Glucose (R00306, EC 3.2.1.21). Catalysed by beta-glucosidase: LCA12A_1728.
* Cellobiose => 6-Phospho-beta-D-glucosyl-(1,4)-D-glucose. Protein N(pi)-phospho-L-histidine + Cellobiose <=> Protein histidine + 6-Phospho-beta-D-glucosyl-(1,4)-D-glucose (R11172, EC 2.7.1.205). Catalysed by cellobiose PTS system EIIA component: LCA12A_2459, LCA12A_2367, LCA12A_2544, LCA12A_0186, LCA12A_0514, LCA12A_0110, LCA12A_0332; cellobiose PTS system EIIB component: LCA12A_2461, LCA12A_2543, LCA12A_0513, LCA12A_0111, LCA12A_2019, LCA12A_0333; cellobiose PTS system EIIC component: LCA12A_2508, LCA12A_2460, LCA12A_2542, LCA12A_0190, LCA12A_0511, LCA12A_0109, LCA12A_0338.
* 6-Phospho-beta-D-glucosyl-(1,4)-D-glucose => D-Glucose 6-phosphate + D-Glucose. 6-Phospho-beta-D-glucosyl-(1,4)-D-glucose + H2O <=> D-Glucose + D-Glucose 6-phosphate (R00839, EC 3.2.1.86). Catalysed by 6-phospho-beta-glucosidase: LCA12A_2458, LCA12A_1017, LCA12A_0724, LCA12A_0108, LCA12A_0334.
* Cellodextrin => Cellobiose + D-Glucose. Cellodextrin + (n-2) H2O <=> (n-2) D-Glucose + Cellobiose (R02887, EC 3.2.1.21). Catalysed by beta-glucosidase: LCA12A_1728.
* Starch <=> Dextrin + Maltose (R02112, EC 3.2.1.133). Catalysed by cyclomaltodextrinase / maltogenic alpha-amylase / neopullulanase: LCA12A_2267.
* Maltose => D-Glucose. Maltose + H2O <=> 2 D-Glucose (R00028, EC 3.2.1.20). Catalysed by alpha-glucosidase: LCA12A_2266.
* Maltose => D-Glucose + beta-D-Glucose 1-phosphate. Maltose + Orthophosphate <=> D-Glucose + beta-D-Glucose 1-phosphate (R01555, EC 2.4.1.8). Catalysed by maltose phosphorylase: LCA12A_2268.
* Maltose => Maltose 6'-phosphate. Protein N(pi)-phospho-L-histidine + Maltose <=> Protein histidine + Maltose 6'-phosphate (R04111, EC 2.7.1.208). Catalysed by sugar PTS system EIIA component: LCA12A_0382.
* Maltose 6'-phosphate => D-Glucose + D-Glucose 6-phosphate. H2O + Maltose 6'-phosphate <=> D-Glucose + D-Glucose 6-phosphate (R00838, EC 3.2.1.122). Catalysed by maltose-6'-phosphate glucosidase: LCA12A_0374.
* Dextrin => D-Glucose. Dextrin + H2O <=> D-Glucose + Dextrin (R01791, EC 3.2.1.10). Catalysed by oligo-1,6-glucosidase: LCA12A_2422, LCA12A_0347.
* Cyclomaltodextrin => Maltodextrin. Cyclomaltodextrin + H2O <=> Maltodextrin (R03122, EC 3.2.1.54). Catalysed by cyclomaltodextrinase / maltogenic alpha-amylase / neopullulanase: LCA12A_2267.
* Maltodextrin => Maltose. Maltodextrin + H2O <=> Maltose (R11262, EC 3.2.1.133). Catalysed by cyclomaltodextrinase / maltogenic alpha-amylase / neopullulanase: LCA12A_2267.
* Sucrose => D-Glucose + D-Fructose. Sucrose + H2O <=> D-Fructose + D-Glucose (R00801, EC 3.2.1.10, 3.2.1.20, 3.2.1.26). Catalysed by oligo-1,6-glucosidase: LCA12A_2422, LCA12A_0347; alpha-glucosidase: LCA12A_2266; beta-fructofuranosidase: LCA12A_2660.
* Sucrose => Sucrose 6-phosphate. Sucrose + Protein N(pi)-phospho-L-histidine <=> Sucrose 6-phosphate + Protein histidine (R00811, EC 2.7.1.211). Catalysed by sucrose PTS system EIIBCA or EIIBC component: LCA12A_2657, LCA12A_1048.
* Sucrose 6-phosphate => D-Fructose + D-Glucose 6-phosphate. Sucrose 6-phosphate + H2O <=> D-Fructose + D-Glucose 6-phosphate (R03921, EC 3.2.1.26). Catalysed by beta-fructofuranosidase: LCA12A_2660.
* Isomaltose => D-Glucose. Isomaltose + H2O <=> alpha-D-Glucose + D-Glucose (R01718, EC 3.2.1.10). Catalysed by oligo-1,6-glucosidase: LCA12A_2422, LCA12A_0347.
* beta-D-Glucoside => D-Glucose. beta-D-Glucoside + H2O <=> D-Glucose + ROH (R03527, EC 3.2.1.21). Catalysed by beta-glucosidase: LCA12A_1728.

Compounds on the reference map, across all species
UDP-glucose; D-Glucose; D-Fructose 6-phosphate; Sucrose; D-Glucose 6-phosphate; D-Fructose; D-Glucose 1-phosphate; Cellobiose; Maltose; Isomaltose; Starch; Dextran; GDP-glucose; ADP-glucose; CDP-glucose; beta-D-Glucose 1-phosphate; alpha,alpha'-Trehalose 6-phosphate; Amylose; Dextrin; Cellulose; beta-D-Glucoside; 1,3-beta-D-Glucan; Cyclomaltodextrin; alpha,alpha-Trehalose; alpha-D-Glucose 1,6-bisphosphate; Levanbiose; Cellodextrin; Maltodextrin; Sucrose 6'-phosphate; Maltose 6'-phosphate; (2,1-beta-D-Fructosyl)n; 6-Phospho-beta-D-glucosyl-(1,4)-D-glucose; 3-Ketosucrose; Levan; 1-alpha-D-[(1->4)-alpha-D-Glucosyl](n-1)-alpha-D-glucopyranoside; Sucrose 6-phosphate; alpha-Maltose 1-phosphate

Modules complete in this genome
* Glycogen biosynthesis, glucose-1P => glycogen/starch (M00854)

Related pathways
* Glycolysis / Gluconeogenesis; Mycolic acid biosynthesis; Amino sugar and nucleotide sugar metabolism
